Gut microbiome atlas model msp_0302: Fructose and mannose metabolism
Organism: unclassified Clostridiales 2 (metagenomic species pangenome msp_0302)
6 reactions.
The model file names no subsystems; reactions are grouped by the subsystem or pathway that their identifiers have in BiGG, VMH, KEGG or MetaCyc, so a group may be only a fragment of its pathway.

reaction | equation | compartment | EC | gene rule | PMID
L-Rhamnulose-1-phosphate lactaldehyde-lyase | L-Rhamnulose 1-phosphate <-> Glycerone-phosphate + L-Lactaldehyde | cytosol | 4.1.2.19 | - | -
L-Fucose ketol-isomerase | L-Fucose <-> L-Fuculose | cytosol | 5.3.1.25 | - | -
Protein-N(pai)-phosphohistidine:sugar N(pai)-phosphotransferase | H+ + D-Mannose + Protein N-pros-phosphohistidine -> D-mannose-6-phosphate + Protein histidine | cytosol | 2.7.1.69 | - | -
D-Mannose 6-phosphate 1,6-phosphomutase | D-mannose-6-phosphate <-> D-Mannose1-phosphate | cytosol | 5.4.2.8 | - | -
Protein-N(pai)-phosphohistidine:sugar N(pai)-phosphotransferase | H+ + D-Fructose + Protein N-pros-phosphohistidine -> D-fructose-1-phosphate + Protein histidine | cytosol | 2.7.1.69 | - | -
D-Fructose 1-phosphate D-glyceraldehyde-3-phosphate-lyase | D-fructose-1-phosphate -> Glycerone-phosphate + D-Glyceraldehyde | cytosol | 4.1.2.13 | - | -